MapMan bin: Vesicle trafficking > endocytic trafficking > ESCRT-mediated sorting
Species: Prasinoderma coloniale
Database: MapMan bin assignment (PLAZA 5.0)
Identifier: 22.4.1
Parent bin: Vesicle trafficking > endocytic trafficking
Child terms with annotated genes: Vesicle trafficking > endocytic trafficking > ESCRT-mediated sorting > ESCRT-I complex (1); Vesicle trafficking > endocytic trafficking > ESCRT-mediated sorting > ESCRT-II complex (3); Vesicle trafficking > endocytic trafficking > ESCRT-mediated sorting > ESCRT-III complex (6); Vesicle trafficking > endocytic trafficking > ESCRT-mediated sorting > VPS4-VTA1 ESCRT-disassembly complex (2); Vesicle trafficking > endocytic trafficking > ESCRT-mediated sorting > ESCRT-regulatory factor (ISTL) (1)

Vesicle trafficking > endocytic trafficking > ESCRT-mediated sorting > ESCRT-I complex (1):
- PRCOL_00004236

Vesicle trafficking > endocytic trafficking > ESCRT-mediated sorting > ESCRT-II complex (3):
- PRCOL_00001914
- PRCOL_00005700
- PRCOL_00005955

Vesicle trafficking > endocytic trafficking > ESCRT-mediated sorting > ESCRT-III complex (6):
PRCOL_00007035 PRCOL_00001326 PRCOL_00005449 PRCOL_00000670 PRCOL_00005395 PRCOL_00005830

Vesicle trafficking > endocytic trafficking > ESCRT-mediated sorting > VPS4-VTA1 ESCRT-disassembly complex (2):
- PRCOL_00000046
- PRCOL_00004002

Vesicle trafficking > endocytic trafficking > ESCRT-mediated sorting > ESCRT-regulatory factor (ISTL) (1):
- PRCOL_00006035
